molybdopterin biosynthesis

Organism: Oryza sativa japonica
Source: OryzaCyc PMN 17 (computationally predicted pathway/genome database)

Steps:
1. S-adenosyl-L-methionine + GTP + Donor-H2 => (8S)-3',8-cyclo-7,8-dihydroguanosine 5'-triphosphate + L-methionine + 5'-deoxyadenosine + Acceptor + H+ (EC 4.1.99.22; RXN-8340)
   enzyme: GTP 3',8-cyclase, encoded by Os02g0258900, Os12g0507000, Os04g0460500
2. (8S)-3',8-cyclo-7,8-dihydroguanosine 5'-triphosphate => cyclic pyranopterin phosphate + pyrophosphate (EC 4.6.1.17; RXN-17809)
   enzyme: cyclic pyranopterin monophosphate synthase, encoded by Os04g0460500
3. L-cysteine + a [molybdopterin synthase sulfurtransferase]-L-cysteine => L-alanine + a [molybdopterin synthase sulfurtransferase]-S-sulfanyl-L-cysteine (EC 2.8.1.7; RXN-22698)
   no enzyme is linked to this step in the database
4. MPT-Synthase-small-subunits + ATP + H+ => Carboxyadenylated-MPT-synthases + pyrophosphate (EC 2.7.7.80; RXN-11361)
   enzyme: molybdopterin-synthase adenylyltransferase, encoded by Os02g0804600, Os02g0525400, Os06g0251000
5. Carboxyadenylated-MPT-synthases + a [molybdopterin synthase sulfurtransferase]-S-sulfanyl-L-cysteine + Donor-H2 => Thiocarboxylated-MPT-synthases + a [molybdopterin synthase sulfurtransferase]-L-cysteine + AMP + Acceptor + H+ (EC 2.8.1.11; RXN-12473)
   enzyme: molybdopterin synthase sulfurtransferase, encoded by Os02g0804600, Os02g0525400, Os06g0251000
   follows step 3
6. cyclic pyranopterin phosphate + 2 Thiocarboxylated-MPT-synthases + H2O => molybdopterin + 2 MPT-Synthase-small-subunits + 3 H+ (EC 2.8.1.12; RXN-8342)
   enzyme: molybdopterin synthase, encoded by Os02g0140300, Os02g0517366, Os02g0558300
   follows step 2, 1

Genes (9): Os02g0258900, Os12g0507000, Os04g0460500, Os02g0804600, Os02g0525400, Os06g0251000, Os02g0140300, Os02g0517366, Os02g0558300

Identifier: PWY-6823
Pathway class: Molybdenum-Containing Cofactor Biosynthesis
References: PMID 1587808, 11848842, 11459846

Summary:
Supporting evidence for this pathway in Oryza sativa Japonica Group: This pathway is on the list of Common Viridiplantae Pathways (CVP) generated for the COMET project, which includes pathways that are thought to be present in all or most Viridiplantae species including algae. All UPP pathways are automatically imported into databases regardless of Pathologic predictions. Summary from MetaCyc: General Background The transition element molybdenum (Mo) has been long known as an essential micronutrient across the kingdoms of plants, animals, fungi and bacteria. However, molybdate itself is catalytically inactive and, with the exception of bacterial nitrogenase, needs to be activated through complexation by a special cofactor. There are several molybdenum cofactors, including molybdopterin (MPT), guanylyl molybdenum cofactor (MGD), cytidylyl molybdenum cofactor (dioxo), or others [PMID 1587808]. Though not as common, some bacterial and archaeal enzymes use tungsten cofactors. The molybdenum and tungsten cofactors share the same structure [PMID 11848842]. The chemical nature and biosynthesis of molybdenum/tungsten cofactors have been investigated in detail in bacteria [PMID 7836363, 8514783, 8514782, 1587808, 14761975] and plants [PMID 16669776, 16784786, 12147719, 16234918, 9421926]. All of the different cofactors are synthesized from molybdopterin (MPT). The variability of the molybdenum cofactors found in bacteria is achieved by the attachment of GMP, AMP, IMP, or CMP to the phosphate group of MPT, and by attachment of different ligands (different number of oxo and sulfo groups, or amino acids from the enzyme) to the metal. The MPT structure is conserved in all organisms and it has been demonstrated that its biosynthesis is preserved in bacteria and eukaryotes alike. It is produced from GTP via cyclic pyranopterin phosphate (precursor Z) in three steps catalyzed by EC 4.1.99.22, EC 4.6.1.17, and EC 2.8.1.12 [PMID 7890743, 23627491]. About This Pathway The small subunits of MPT synthases from different organisms (such as the bacterial MoaD protein) contain a double glycine motif at the C terminus. The free carboxylate group of the terminal glycine is activated by an accessory protein (MoeB in bacteria, HS04742 in humans and Cnx5 in plants) to a carboxy-adenylate form, which is then sulfurylated by the action of two sulfurtransferase, one of which is a rhodanese, resulting in a thiocarboxylate. Each small subunit in the complex donates the sulfur atom of the thiocarboxylate to cyclic pyranopterin phosphate, resulting in formation of molybdopterin [PMID 11459846]. The insertion of Mo or W into molybdopterin is described in molybdenum cofactor biosynthesis and bis(tungstenpterin) cofactor biosynthesis, respectively.
